One subsystem of EMBL GEMs Marinithermus hydrothermalis DSM 14884, a genome-scale metabolic model of Marinithermus hydrothermalis DSM 14884: 21 reactions and 9 genes.
The model file names no subsystems; reactions are grouped by the subsystem or pathway that their identifiers have in BiGG, VMH, KEGG or MetaCyc, so a group may be only a fragment of its pathway.

- Acetaldehyde [extracellular space] <=> Acetaldehyde [cytosol]. Acetaldehyde reversible transport, spontaneous (no gene).
- L-Alanine [extracellular space] + H+ [extracellular space] <=> L-Alanine [cytosol] + H+ [cytosol]. L alanine reversible transport via proton symport, encoded by WP_041657749.1.
- L-Alanine [extracellular space] + Sodium [extracellular space] => L-Alanine [cytosol] + Sodium [cytosol]. Alanine-Sodium symporter, encoded by WP_041657749.1.
- Benzoate [extracellular space] <=> Benzoate [cytosol]. Benzoate transport (diffusion), spontaneous (no gene).
- CO2 [extracellular space] <=> CO2 [cytosol]. CO2 transporter via diffusion, spontaneous (no gene).
- ATP [cytosol] + H2O [cytosol] + Meso-2,6-Diaminoheptanedioate [extracellular space] => Meso-2,6-Diaminoheptanedioate [cytosol] + ADP [cytosol] + H+ [cytosol] + Phosphate [cytosol]. M-diaminopimelic acid ABC transport, no gene assigned.
- Deoxycytidine [extracellular space] + H+ [extracellular space] => Deoxycytidine [cytosol] + H+ [cytosol]. Deoxycytidine transport in via proton symport, no gene assigned.
- ATP [cytosol] + H2O [cytosol] + Deoxyribose [extracellular space] => ADP [cytosol] + H+ [cytosol] + Phosphate [cytosol] + Deoxyribose [cytosol]. Deoxyribose transport via ABC system, no gene assigned.
- Glycolate [extracellular space] + H+ [extracellular space] <=> Glycolate [cytosol] + H+ [cytosol]. Glycolate transport via proton symport, reversible, no gene assigned.
- Glycine [extracellular space] + H+ [extracellular space] <=> Glycine [cytosol] + H+ [cytosol]. Glycine reversible transport via proton symport, encoded by WP_041657749.1.
- Guanine [extracellular space] + H+ [extracellular space] => Guanine [cytosol] + H+ [cytosol]. Guanine reversible transport via proton symport, encoded by WP_013703868.1.
- H2O [extracellular space] <=> H2O [cytosol]. H2O transport via diffusion, encoded by WP_013704432.1 (can also be spontaneous).
- Hydrogen sulfide [extracellular space] <=> Hydrogen sulfide [cytosol]. H2St, spontaneous (no gene).
- H+ [extracellular space] + Hypoxanthine [extracellular space] => H+ [cytosol] + Hypoxanthine [cytosol]. Hypoxanthine reversible transport via proton symport, encoded by WP_013703868.1.
- H+ [extracellular space] + Potassium [extracellular space] => H+ [cytosol] + Potassium [cytosol]. Potassium reversible transport  via proton symport, encoded by WP_013703199.1 or WP_013704133.1.
- H+ [extracellular space] + L-Lysine [extracellular space] => H+ [cytosol] + L-Lysine [cytosol]. L lysine reversible transport via proton symport, no gene assigned.
- Sodium [cytosol] + H+ [extracellular space] => H+ [cytosol] + Sodium [extracellular space]. Sodium proton antiporter  HNA is 11, encoded by WP_013702977.1.
- Ammonium [extracellular space] <=> Ammonium [cytosol]. Ammonia reversible transport, encoded by WP_013703120.1 (can also be spontaneous).
- O2 [extracellular space] <=> O2 [cytosol]. O2 transport  diffusion, spontaneous (no gene).
- Spermidine [cytosol] + H+ [extracellular space] => H+ [cytosol] + Spermidine [extracellular space]. Spermidine transport out via proton antiport, encoded by WP_013704842.1.
- Uracil [extracellular space] <=> Uracil [cytosol]. Uracil transport via facilated diffusion, encoded by WP_013704559.1.

Genes: WP_041657749.1, WP_013703868.1, WP_013704432.1, WP_013703199.1, WP_013704133.1, WP_013702977.1, WP_013703120.1, WP_013704842.1, WP_013704559.1

Subsystem: Transport, extracellular